Pathway: Base excision repair - Enterobacter quasiroggenkampii
KEGG pathway equ03410
Organism: Enterobacter quasiroggenkampii (Prokaryotes > Bacteria > Enterobacteria > Enterobacter)
The steps and any description are KEGG's general ones. This genome's genes are matched to them by orthology.
Class: Genetic Information Processing > Replication and repair

Base excision repair (BER) is the predominant DNA damage repair pathway for the processing of small base lesions, derived from oxidation and alkylation damages. BER is normally defined as DNA repair initiated by lesion-specific DNA glycosylases and completed by either of the two sub-pathways: short-patch BER where only one nucleotide is replaced and long-patch BER where 2-13 nucleotides are replaced. Each sub-pathway of BER relies on the formation of protein complexes that assemble at the site of the DNA lesion and facilitate repair in a coordinated fashion. This process of complex formation appears to provide an increase in specificity and efficiency to the BER pathway, thereby facilitating the maintenance of genome integrity by preventing the accumulation of highly toxic repair intermediates.

Genes
nth (OM418_09425): endonuclease III [K10773; EC 3.2.2.-, 4.2.99.18]
ung (OM418_16645): uracil-DNA glycosylase [K03648; EC 3.2.2.27]
mutY (OM418_18475): A/G-specific adenine glycosylase [K03575; EC 3.2.2.31]
mutM (OM418_00485): bifunctional DNA-formamidopyrimidine glycosylase/DNA-(apurinic or apyrimidinic site) lyase [K10563; EC 3.2.2.23, 4.2.99.18]
nei (OM418_06130): endonuclease VIII [K05522; EC 3.2.2.-, 4.2.99.18]
alkA (OM418_14425): DNA-3-methyladenine glycosylase 2 [K01247; EC 3.2.2.21]
tag (OM418_00910): DNA-3-methyladenine glycosylase I [K01246; EC 3.2.2.20]
mug (OM418_18995): G/U mismatch-specific DNA glycosylase [K03649; EC 3.2.2.28]
xthA (OM418_08690): exodeoxyribonuclease III [K01142; EC 3.1.11.2]
nfo (OM418_14830): deoxyribonuclease IV [K01151; EC 3.1.21.2]
polA (OM418_22015): DNA polymerase I [K02335; EC 2.7.7.7]
recJ (OM418_18170): single-stranded-DNA-specific exonuclease RecJ [K07462; EC 3.1.-.-]
ligB (OM418_00425): NAD-dependent DNA ligase LigB [K01972; EC 6.5.1.2]
ligA (OM418_15920): NAD-dependent DNA ligase LigA [K01972; EC 6.5.1.2]
